One subsystem of AGORA2 Erysipelatoclostridium ramosum ERR2221231, a genome-scale metabolic model of Erysipelatoclostridium ramosum ERR2221231, version 2.01: 166 reactions and 23 genes (part 1 of 2).

reaction | equation | compartment | EC | gene rule | PMID
14-methyl-hexa-decanoyl-ACP[acyl-carrier-protein] transferase | 14-methyl-hexa-decanoyl-ACP + Coenzyme A <=> acyl carrier protein + fa12coa,Anteiso-C17:0 CoA Anteisoheptadecanoyl-CoA | cytosol | 2.3.1.180 | ERR2221231.contigs.RAST.CDS.510 | -
2-methylbutanoyl-CoA[acyl-carrier-protein] transferase | 2-methylbutanoyl-CoA(4-) + acyl carrier protein <=> 2-methylbutanoyl-ACP,2-methylbutyryl-ACP + Coenzyme A | cytosol | 2.3.1.180 | ERR2221231.contigs.RAST.CDS.510 | -
12-methyl-tetra-decanoyl-ACP[acyl-carrier-protein] transferase | 12-methyl-tetra-decanoyl-ACP + Coenzyme A <=> acyl carrier protein + fa4coa,Anteiso-C15:0 CoA Anteisopentadecanoyl-CoA | cytosol | 2.3.1.180 | ERR2221231.contigs.RAST.CDS.510 | -
2-methylpropionyl-CoA[acyl-carrier-protein] transferase | acyl carrier protein + isobutyryl-CoA(4-) <=> 2-methylpropionyl-ACP,isobutyryl-ACP + Coenzyme A | cytosol | 2.3.1.180 | ERR2221231.contigs.RAST.CDS.510 | -
14-methyl-pentadecanoyl-ACP[acyl-carrier-protein] transferase | 14-methyl-pentadecanoyl-ACP + Coenzyme A <=> acyl carrier protein + fa6coa,Iso-C16:0 CoA Isohexadecanoyl-CoA | cytosol | 2.3.1.180 | ERR2221231.contigs.RAST.CDS.510 | -
15-methyl-hexa-decanoyl-ACP[acyl-carrier-protein] transferase | 15-methyl-hexa-decanoyl-ACP + Coenzyme A <=> acyl carrier protein + fa11coa, Iso-C17:0 CoA Isoheptadecanoyl-CoA | cytosol | 2.3.1.180 | ERR2221231.contigs.RAST.CDS.510 | -
13-methyl-tetra-decanoyl-ACP[acyl-carrier-protein] transferase | 13-methyl-tetra-decanoyl-ACP + Coenzyme A <=> acyl carrier protein + fa3coa,Iso-C15:0 CoA Isopentadecanoyl-CoA | cytosol | 2.3.1.180 | ERR2221231.contigs.RAST.CDS.510 | -
12-methyl-tridecanoyl-ACP[acyl-carrier-protein] transferase | 12-methyl-tridecanoyl-ACP + Coenzyme A <=> acyl carrier protein + fa1coa,Iso-C14:0 CoA Isotetradecanoyl-CoA | cytosol | 2.3.1.180 | ERR2221231.contigs.RAST.CDS.510 | -
3-methylbutanoyl-CoA[acyl-carrier-protein] transferase | acyl carrier protein + Isovaleryl-CoA <=> 3-methylbutanoyl-ACP,isovaleryl-ACP + Coenzyme A | cytosol | 2.3.1.180 | ERR2221231.contigs.RAST.CDS.510 | -
hexadecanoyl-ACP[acyl-carrier-protein] transferase | Coenzyme A + Palmitoyl-ACP (n-C16:0ACP) <=> acyl carrier protein + Palmitoyl-CoA (n-C16:0CoA) | cytosol | 2.3.1.180 | ERR2221231.contigs.RAST.CDS.510 | -
stearyl-ACP[acyl-carrier-protein] transferase | Coenzyme A + Octadecanoyl-ACP (n-C18:0ACP) <=> acyl carrier protein + Stearoyl-CoA (n-C18:0CoA) | cytosol | 2.3.1.180 | ERR2221231.contigs.RAST.CDS.510 | -
tetradecanoyl-ACP[acyl-carrier-protein] transferase | Coenzyme A + Myristoyl-ACP (n-C14:0ACP) <=> acyl carrier protein + Tetradecanoyl-CoA (n-C14:0CoA) | cytosol | 2.3.1.180 | ERR2221231.contigs.RAST.CDS.510 | -
myristoyl-1-acylglycerol-3-phosphate O-acyltransferase | 1-tetradecanoyl-sn-glycerol 3-phosphate + Tetradecanoyl-CoA (n-C14:0CoA) => Coenzyme A + 1,2-ditetradecanoyl-sn-glycerol 3-phosphate | cytosol | 2.3.1.51 | ERR2221231.contigs.RAST.CDS.406 | -
CDP-diacylglycerol synthetase (n-C14:0) | CTP + proton + 1,2-ditetradecanoyl-sn-glycerol 3-phosphate => CDP-1,2-ditetradecanoylglycerol + Diphosphate | cytosol | 2.7.7.41 | ERR2221231.contigs.RAST.CDS.1747 | -
Phosphatidylglycerol synthase (n-C14:0) | CDP-1,2-ditetradecanoylglycerol + Glycerol 3-phosphate => CMP + proton + Phosphatidylglycerophosphate (ditetradecanoyl, n-C14:0) | cytosol | 2.7.8.5 | ERR2221231.contigs.RAST.CDS.2403 or ERR2221231.contigs.RAST.CDS.1955 | -
phosphatidylglycerol phosphate phosphatase (n-C14:0) | Water + Phosphatidylglycerophosphate (ditetradecanoyl, n-C14:0) => Phosphatidylglycerol (ditetradecanoyl, n-C14:0) + hydrogenphosphate | cytosol | 3.1.3.27 | ERR2221231.contigs.RAST.CDS.3025 or ERR2221231.contigs.RAST.CDS.631 | -
myristoyl-cardiolipin synthase | 2 Phosphatidylglycerol (ditetradecanoyl, n-C14:0) <=> cardiolipin (tetratetradecanoyl, n-C14:0) + Glycerol | cytosol | 2.7.8.- | ERR2221231.contigs.RAST.CDS.1454 | -
palmitoyl-cardiolipin synthase | 2 Phosphatidylglycerol (dihexadecanoyl, n-C16:0) <=> cardiolipin (tetrahexadecanoyl, n-C16:0) + Glycerol | cytosol | 2.7.8.- | ERR2221231.contigs.RAST.CDS.1454 | -
stearoyl-cardiolipin synthase | 2 Phosphatidylglycerol (dioctadecanoyl, n-C18:0) <=> cardiolipin (tetraoctadecanoyl, n-C18:0) + Glycerol | cytosol | 2.7.8.- | ERR2221231.contigs.RAST.CDS.1454 | -
anteisopentadecanoyl-cardiolipin synthase | 2 Phosphatidylglycerol (12-methyl-tetradecanoyl, anteiso-C15) <=> cardiolipin (12-methyl-tetradecanoyl, anteiso-C15) + Glycerol | cytosol | 2.7.8.- | ERR2221231.contigs.RAST.CDS.1454 | -
anteisoheptadecanoyl-cardiolipin synthase | 2 Phosphatidylglycerol (14-methyl-hexadecanoyl, anteiso-C17) <=> cardiolipin (14-methyl-hexadecanoyl, anteiso-C17) + Glycerol | cytosol | 2.7.8.- | ERR2221231.contigs.RAST.CDS.1454 | -
isotetradecanoyl-cardiolipin synthase | 2 Phosphatidylglycerol (12-methyltridecanoyl, iso-C14) <=> cardiolipin (12-methyl-tridecanoyl, iso-C14) + Glycerol | cytosol | 2.7.8.- | ERR2221231.contigs.RAST.CDS.1454 | -
isopentadecanoyl-cardiolipin synthase | 2 Phosphatidylglycerol (13-methyltetradecanoyl, iso-C15) <=> cardiolipin (13-methyl-tetradecanoyl, iso-C15) + Glycerol | cytosol | 2.7.8.- | ERR2221231.contigs.RAST.CDS.1454 | -
isohexadecanoyl-cardiolipin synthase | 2 Phosphatidylglycerol (14-methylpentadecanoyl, iso-C16) <=> cardiolipin (14-methyl-pentadecanoyl, iso-C16) + Glycerol | cytosol | 2.7.8.- | ERR2221231.contigs.RAST.CDS.1454 | -
isoheptadecanoyl-cardiolipin synthase | 2 Phosphatidylglycerol (15-methyl-hexadecanoyl, iso-C17) <=> cardiolipin (15-methyl-hexadecanoyl, iso-C17) + Glycerol | cytosol | 2.7.8.- | ERR2221231.contigs.RAST.CDS.1454 | -
Glycerol Kinase | ATP + Glycerol => ADP + Glycerol 3-phosphate + proton | cytosol | 2.7.1.30 | ERR2221231.contigs.RAST.CDS.2542 or ERR2221231.contigs.RAST.CDS.1587 | -
glycerol-3-phosphate acyltransferase (C12:0) | Dodecanoyl-ACP (n-C12:0ACP) + Glycerol 3-phosphate => 1-acyl-sn-glycerol 3-phosphate(2-) + acyl carrier protein | cytosol | 2.3.1.15 | ERR2221231.contigs.RAST.CDS.925 and ERR2221231.contigs.RAST.CDS.894 | -
1-tetradecanoyl-sn-glycerol 3-phosphate O-acyltransferase (n-C12:0) | 1-acyl-sn-glycerol 3-phosphate(2-) + Dodecanoyl-ACP (n-C12:0ACP) => acyl carrier protein + 1,2-didodecanoyl-sn-glycerol 3-phosphate | cytosol | 2.3.1.51 | ERR2221231.contigs.RAST.CDS.406 | -
CDP-diacylglycerol synthetase (n-C12:0) | CTP + proton + 1,2-didodecanoyl-sn-glycerol 3-phosphate => CDP-1,2-didodecanoylglycerol + Diphosphate | cytosol | 2.7.7.41 | ERR2221231.contigs.RAST.CDS.1747 | -
Phosphatidylglycerol synthase (n-C12:0) | CDP-1,2-didodecanoylglycerol + Glycerol 3-phosphate => CMP + proton + Phosphatidylglycerophosphate (didodecanoyl, n-C12:0) | cytosol | 2.7.8.5 | ERR2221231.contigs.RAST.CDS.1955 or ERR2221231.contigs.RAST.CDS.2403 | -
phosphatidylglycerol phosphate phosphatase (n-C14:0) | Water + Phosphatidylglycerophosphate (didodecanoyl, n-C12:0) => Phosphatidylglycerol (didodecanoyl, n-C12:0) + hydrogenphosphate | cytosol | 3.1.3.27 | ERR2221231.contigs.RAST.CDS.3025 or ERR2221231.contigs.RAST.CDS.631 | -
Phosphatidylserine syntase (n-C12:0) | CDP-1,2-didodecanoylglycerol + L-serine => CMP + proton + phosphatidylserine (didodecanoyl, n-C12:0) | cytosol | 2.7.8.8 | ERR2221231.contigs.RAST.CDS.2059 | -
Phosphatidylserine decarboxylase (n-C12:0) | proton + phosphatidylserine (didodecanoyl, n-C12:0) => Carbon dioxide + phosphatidylethanolamine (didodecanoyl, n-C12:0) | cytosol | 4.1.1.65 | ERR2221231.contigs.RAST.CDS.2060 | -
Lysophospholipase L1 (2-acylglycerophosphotidate, n-C12:0) | 1-acyl-sn-glycerol 3-phosphate(2-) + Water => laurate + Glycerol 3-phosphate + proton | cytosol | 3.1.1.5 | ERR2221231.contigs.RAST.CDS.3347 or ERR2221231.contigs.RAST.CDS.2401 | -
glycerol-3-phosphate acyltransferase (C14:0) | Glycerol 3-phosphate + Myristoyl-ACP (n-C14:0ACP) => 1-tetradecanoyl-sn-glycerol 3-phosphate + acyl carrier protein | cytosol | 2.3.1.15 | ERR2221231.contigs.RAST.CDS.925 and ERR2221231.contigs.RAST.CDS.894 | -
1-tetradecanoyl-sn-glycerol 3-phosphate O-acyltransferase (n-C14:0) | 1-tetradecanoyl-sn-glycerol 3-phosphate + Myristoyl-ACP (n-C14:0ACP) => acyl carrier protein + 1,2-ditetradecanoyl-sn-glycerol 3-phosphate | cytosol | 2.3.1.51 | ERR2221231.contigs.RAST.CDS.406 | -
Lysophospholipase L1 (2-acylglycerophosphotidate, n-C14:0) | 1-tetradecanoyl-sn-glycerol 3-phosphate + Water => Glycerol 3-phosphate + proton + tetradecanoate (n-C14:0) | cytosol | 3.1.1.5 | ERR2221231.contigs.RAST.CDS.3347 or ERR2221231.contigs.RAST.CDS.2401 | -
glycerol-3-phosphate acyltransferase (C14:1) | Glycerol 3-phosphate + cis-tetradec-7-enoyl-[acyl-carrier protein] (n-C14:1) => 1-tetradec-7-enoyl-sn-glycerol 3-phosphate + acyl carrier protein | cytosol | 2.3.1.15 | ERR2221231.contigs.RAST.CDS.894 and ERR2221231.contigs.RAST.CDS.925 | -
1-tetradec-7-enoyl-sn-glycerol 3-phosphate O-acyltransferase (n-C14:1) | 1-tetradec-7-enoyl-sn-glycerol 3-phosphate + cis-tetradec-7-enoyl-[acyl-carrier protein] (n-C14:1) => acyl carrier protein + 1,2-ditetradec-7-enoyl-sn-glycerol 3-phosphate | cytosol | 2.3.1.51 | ERR2221231.contigs.RAST.CDS.406 | -
CDP-diacylglycerol synthetase (n-C14:1) | CTP + proton + 1,2-ditetradec-7-enoyl-sn-glycerol 3-phosphate => CDP-1,2-ditetradec-7-enoylglycerol + Diphosphate | cytosol | 2.7.7.41 | ERR2221231.contigs.RAST.CDS.1747 | -
Phosphatidylglycerol synthase (n-C14:1) | CDP-1,2-ditetradec-7-enoylglycerol + Glycerol 3-phosphate => CMP + proton + Phosphatidylglycerophosphate (ditetradec-7-enoyl, n-C14:1) | cytosol | 2.7.8.5 | ERR2221231.contigs.RAST.CDS.1955 or ERR2221231.contigs.RAST.CDS.2403 | -
phosphatidylglycerol phosphate phosphatase (n-C14:1) | Water + Phosphatidylglycerophosphate (ditetradec-7-enoyl, n-C14:1) => Phosphatidylglycerol (ditetradec-7-enoyl, n-C14:1) + hydrogenphosphate | cytosol | 3.1.3.27 | ERR2221231.contigs.RAST.CDS.3025 or ERR2221231.contigs.RAST.CDS.631 | -
Phosphatidylserine syntase (n-C14:1) | CDP-1,2-ditetradec-7-enoylglycerol + L-serine => CMP + proton + phosphatidylserine (ditetradec-7-enoyl, n-C14:1) | cytosol | 2.7.8.8 | ERR2221231.contigs.RAST.CDS.2059 | -
Phosphatidylserine decarboxylase (n-C14:1) | proton + phosphatidylserine (ditetradec-7-enoyl, n-C14:1) => Carbon dioxide + phosphatidylethanolamine (ditetradec-7-enoyl, n-C14:1) | cytosol | 4.1.1.65 | ERR2221231.contigs.RAST.CDS.2060 | -
Lysophospholipase L1 (2-acylglycerophosphotidate, n-C14:1) | 1-tetradec-7-enoyl-sn-glycerol 3-phosphate + Water => Glycerol 3-phosphate + proton + tetradecenoate (n-C14:1) | cytosol | 3.1.1.5 | ERR2221231.contigs.RAST.CDS.3347 or ERR2221231.contigs.RAST.CDS.2401 | -
glycerol-3-phosphate acyltransferase (C16:0) | Glycerol 3-phosphate + Palmitoyl-ACP (n-C16:0ACP) => 1-hexadecanoyl-sn-glycerol 3-phosphate + acyl carrier protein | cytosol | 2.3.1.15 | ERR2221231.contigs.RAST.CDS.925 and ERR2221231.contigs.RAST.CDS.894 | -
palmitoyl-1-acylglycerol-3-phosphate O-acyltransferase | 1-hexadecanoyl-sn-glycerol 3-phosphate + Palmitoyl-CoA (n-C16:0CoA) => Coenzyme A + 1,2-dihexadecanoyl-sn-glycerol 3-phosphate | cytosol | 2.3.1.51 | ERR2221231.contigs.RAST.CDS.406 | -
CDP-diacylglycerol synthetase (n-C16:0) | CTP + proton + 1,2-dihexadecanoyl-sn-glycerol 3-phosphate => CDP-1,2-dihexadecanoylglycerol + Diphosphate | cytosol | 2.7.7.41 | ERR2221231.contigs.RAST.CDS.1747 | -
Phosphatidylglycerol synthase (n-C16:0) | CDP-1,2-dihexadecanoylglycerol + Glycerol 3-phosphate => CMP + proton + Phosphatidylglycerophosphate (dihexadecanoyl, n-C16:0) | cytosol | 2.7.8.5 | ERR2221231.contigs.RAST.CDS.2403 or ERR2221231.contigs.RAST.CDS.1955 | -
phosphatidylglycerol phosphate phosphatase (n-C16:0) | Water + Phosphatidylglycerophosphate (dihexadecanoyl, n-C16:0) => Phosphatidylglycerol (dihexadecanoyl, n-C16:0) + hydrogenphosphate | cytosol | 3.1.3.27 | ERR2221231.contigs.RAST.CDS.631 or ERR2221231.contigs.RAST.CDS.3025 | -
Phosphatidylserine syntase (n-C16:0) | CDP-1,2-dihexadecanoylglycerol + L-serine => CMP + proton + phosphatidylserine (dihexadecanoyl, n-C16:0) | cytosol | 2.7.8.8 | ERR2221231.contigs.RAST.CDS.2059 | -
Phosphatidylserine decarboxylase (n-C16:0) | proton + phosphatidylserine (dihexadecanoyl, n-C16:0) => Carbon dioxide + phosphatidylethanolamine (dihexadecanoyl, n-C16:0) | cytosol | 4.1.1.65 | ERR2221231.contigs.RAST.CDS.2060 | -
1-hexadecanoyl-sn-glycerol 3-phosphate O-acyltransferase (n-C16:0) | 1-hexadecanoyl-sn-glycerol 3-phosphate + Palmitoyl-ACP (n-C16:0ACP) => acyl carrier protein + 1,2-dihexadecanoyl-sn-glycerol 3-phosphate | cytosol | 2.3.1.51 | ERR2221231.contigs.RAST.CDS.406 | -
Lysophospholipase L1 (2-acylglycerophosphotidate, n-C16:0) | 1-hexadecanoyl-sn-glycerol 3-phosphate + Water => Glycerol 3-phosphate + proton + Hexadecanoate (n-C16:0) | cytosol | 3.1.1.5 | ERR2221231.contigs.RAST.CDS.3347 or ERR2221231.contigs.RAST.CDS.2401 | -
glycerol-3-phosphate acyltransferase (C16:1) | Glycerol 3-phosphate + cis-hexadec-9-enoyl-[acyl-carrier protein] (n-C16:1) => 1-hexadec-9-enoyl-sn-glycerol 3-phosphate + acyl carrier protein | cytosol | 2.3.1.15 | ERR2221231.contigs.RAST.CDS.894 and ERR2221231.contigs.RAST.CDS.925 | -
1-hexadec-7-enoyl-sn-glycerol 3-phosphate O-acyltransferase (n-C16:1) | 1-hexadec-9-enoyl-sn-glycerol 3-phosphate + cis-hexadec-9-enoyl-[acyl-carrier protein] (n-C16:1) => acyl carrier protein + 1,2-dihexadec-9-enoyl-sn-glycerol 3-phosphate | cytosol | 2.3.1.51 | ERR2221231.contigs.RAST.CDS.406 | -
CDP-diacylglycerol synthetase (n-C16:1) | CTP + proton + 1,2-dihexadec-9-enoyl-sn-glycerol 3-phosphate => CDP-1,2-dihexadec-9-enoylglycerol + Diphosphate | cytosol | 2.7.7.41 | ERR2221231.contigs.RAST.CDS.1747 | -
Phosphatidylglycerol synthase (n-C16:1) | CDP-1,2-dihexadec-9-enoylglycerol + Glycerol 3-phosphate => CMP + proton + Phosphatidylglycerophosphate (dihexadec-9-enoyl, n-C16:1) | cytosol | 2.7.8.5 | ERR2221231.contigs.RAST.CDS.1955 or ERR2221231.contigs.RAST.CDS.2403 | -
phosphatidylglycerol phosphate phosphatase (n-C16:1) | Water + Phosphatidylglycerophosphate (dihexadec-9-enoyl, n-C16:1) => Phosphatidylglycerol (dihexadec-9-enoyl, n-C16:1) + hydrogenphosphate | cytosol | 3.1.3.27 | ERR2221231.contigs.RAST.CDS.3025 or ERR2221231.contigs.RAST.CDS.631 | -
Phosphatidylserine syntase (n-C16:1) | CDP-1,2-dihexadec-9-enoylglycerol + L-serine => CMP + proton + phosphatidylserine (dihexadec-9-enoyl, n-C16:1) | cytosol | 2.7.8.8 | ERR2221231.contigs.RAST.CDS.2059 | -
Phosphatidylserine decarboxylase (n-C16:1) | proton + phosphatidylserine (dihexadec-9-enoyl, n-C16:1) => Carbon dioxide + phosphatidylethanolamine (dihexadec-9enoyl, n-C16:1) | cytosol | 4.1.1.65 | ERR2221231.contigs.RAST.CDS.2060 | -
Lysophospholipase L1 (2-acylglycerophosphotidate, n-C16:1) | 1-hexadec-9-enoyl-sn-glycerol 3-phosphate + Water => Glycerol 3-phosphate + proton + Hexadecenoate (n-C16:1) | cytosol | 3.1.1.5 | ERR2221231.contigs.RAST.CDS.3347 or ERR2221231.contigs.RAST.CDS.2401 | -
glycerol-3-phosphate acyltransferase (C18:0) | Glycerol 3-phosphate + Octadecanoyl-ACP (n-C18:0ACP) => 1-octadecanoyl-sn-glycerol 3-phosphate + acyl carrier protein | cytosol | 2.3.1.15 | ERR2221231.contigs.RAST.CDS.925 and ERR2221231.contigs.RAST.CDS.894 | -
stearoyl-1-acylglycerol-3-phosphate O-acyltransferase | 1-octadecanoyl-sn-glycerol 3-phosphate + Stearoyl-CoA (n-C18:0CoA) => Coenzyme A + 1,2-dioctadecanoyl-sn-glycerol 3-phosphate | cytosol | 2.3.1.51 | ERR2221231.contigs.RAST.CDS.406 | -
CDP-diacylglycerol synthetase (n-C18:0) | CTP + proton + 1,2-dioctadecanoyl-sn-glycerol 3-phosphate => CDP-1,2-dioctadecanoylglycerol + Diphosphate | cytosol | 2.7.7.41 | ERR2221231.contigs.RAST.CDS.1747 | -
Phosphatidylglycerol synthase (n-C18:0) | CDP-1,2-dioctadecanoylglycerol + Glycerol 3-phosphate => CMP + proton + Phosphatidylglycerophosphate (dioctadecanoyl, n-C18:0) | cytosol | 2.7.8.5 | ERR2221231.contigs.RAST.CDS.1955 or ERR2221231.contigs.RAST.CDS.2403 | -
phosphatidylglycerol phosphate phosphatase (n-C18:0) | Water + Phosphatidylglycerophosphate (dioctadecanoyl, n-C18:0) => Phosphatidylglycerol (dioctadecanoyl, n-C18:0) + hydrogenphosphate | cytosol | 3.1.3.27 | ERR2221231.contigs.RAST.CDS.3025 or ERR2221231.contigs.RAST.CDS.631 | -
Phosphatidylserine syntase (n-C18:0) | CDP-1,2-dioctadecanoylglycerol + L-serine => CMP + proton + phosphatidylserine (dioctadecanoyl, n-C18:0) | cytosol | 2.7.8.8 | ERR2221231.contigs.RAST.CDS.2059 | -
Phosphatidylserine decarboxylase (n-C18:0) | proton + phosphatidylserine (dioctadecanoyl, n-C18:0) => Carbon dioxide + phosphatidylethanolamine (dioctadecanoyl, n-C18:0) | cytosol | 4.1.1.65 | ERR2221231.contigs.RAST.CDS.2060 | -
1-octadecanoyl-sn-glycerol 3-phosphate O-acyltransferase (n-C18:0) | 1-octadecanoyl-sn-glycerol 3-phosphate + Octadecanoyl-ACP (n-C18:0ACP) => acyl carrier protein + 1,2-dioctadecanoyl-sn-glycerol 3-phosphate | cytosol | 2.3.1.51 | ERR2221231.contigs.RAST.CDS.406 | -
Lysophospholipase L1 (2-acylglycerophosphotidate, n-C18:0) | 1-octadecanoyl-sn-glycerol 3-phosphate + Water => Glycerol 3-phosphate + proton + octadecanoate (n-C18:0) | cytosol | 3.1.1.5 | ERR2221231.contigs.RAST.CDS.3347 or ERR2221231.contigs.RAST.CDS.2401 | -
glycerol-3-phosphate acyltransferase (C18:1) | Glycerol 3-phosphate + cis-octadec-11-enoyl-[acyl-carrier protein] (n-C18:1) => 1-octadec-11-enoyl-sn-glycerol 3-phosphate + acyl carrier protein | cytosol | 2.3.1.15 | ERR2221231.contigs.RAST.CDS.894 and ERR2221231.contigs.RAST.CDS.925 | -
1-octadec-7-enoyl-sn-glycerol 3-phosphate O-acyltransferase (n-C18:1) | 1-octadec-11-enoyl-sn-glycerol 3-phosphate + cis-octadec-11-enoyl-[acyl-carrier protein] (n-C18:1) => acyl carrier protein + 1,2-dioctadec-11-enoyl-sn-glycerol 3-phosphate | cytosol | 2.3.1.51 | ERR2221231.contigs.RAST.CDS.406 | -
CDP-diacylglycerol synthetase (n-C18:1) | CTP + proton + 1,2-dioctadec-11-enoyl-sn-glycerol 3-phosphate => CDP-1,2-dioctadec-11-enoylglycerol + Diphosphate | cytosol | 2.7.7.41 | ERR2221231.contigs.RAST.CDS.1747 | -
Phosphatidylglycerol synthase (n-C18:1) | CDP-1,2-dioctadec-11-enoylglycerol + Glycerol 3-phosphate => CMP + proton + Phosphatidylglycerophosphate (dioctadec-11-enoyl, n-C18:1) | cytosol | 2.7.8.5 | ERR2221231.contigs.RAST.CDS.2403 or ERR2221231.contigs.RAST.CDS.1955 | -
phosphatidylglycerol phosphate phosphatase (n-C18:1) | Water + Phosphatidylglycerophosphate (dioctadec-11-enoyl, n-C18:1) => Phosphatidylglycerol (dioctadec-11-enoyl, n-C18:1) + hydrogenphosphate | cytosol | 3.1.3.27 | ERR2221231.contigs.RAST.CDS.631 or ERR2221231.contigs.RAST.CDS.3025 | -
Phosphatidylserine syntase (n-C18:1) | CDP-1,2-dioctadec-11-enoylglycerol + L-serine => CMP + proton + phosphatidylserine (dioctadec-11-enoyl, n-C18:1) | cytosol | 2.7.8.8 | ERR2221231.contigs.RAST.CDS.2059 | -
Phosphatidylserine decarboxylase (n-C18:1) | proton + phosphatidylserine (dioctadec-11-enoyl, n-C18:1) => Carbon dioxide + phosphatidylethanolamine (dioctadec-11-enoyl, n-C18:1) | cytosol | 4.1.1.65 | ERR2221231.contigs.RAST.CDS.2060 | -
Lysophospholipase L1 (2-acylglycerophosphotidate, n-C18:1) | 1-octadec-11-enoyl-sn-glycerol 3-phosphate + Water => Glycerol 3-phosphate + proton + octadecenoate (n-C18:1) | cytosol | 3.1.1.5 | ERR2221231.contigs.RAST.CDS.2401 or ERR2221231.contigs.RAST.CDS.3347 | -
anteisopentadecanoyl-glycerol-3-phosphate O-acyltransferase | fa4coa,Anteiso-C15:0 CoA Anteisopentadecanoyl-CoA + Glycerol 3-phosphate + proton => 1-anteisopentadecanoyl-sn-glycerol 3-phosphate (12-methyl-tetradecanoyl, anteiso-C15) + Coenzyme A | cytosol | 2.3.1.15 | ERR2221231.contigs.RAST.CDS.925 and ERR2221231.contigs.RAST.CDS.894 | -
anteisopentadecanoyl-1-acylglycerol-3-phosphate O-acyltransferase | 1-anteisopentadecanoyl-sn-glycerol 3-phosphate (12-methyl-tetradecanoyl, anteiso-C15) + fa4coa,Anteiso-C15:0 CoA Anteisopentadecanoyl-CoA => Coenzyme A + proton + 1,2-dianteisopentadecanoyl-sn-glycerol 3-phosphate (12-methyl-tetradecanoyl, anteiso-C15) | cytosol | 2.3.1.51 | ERR2221231.contigs.RAST.CDS.406 | -
anteisopentadecanoyl-phosphatidate cytidylyltransferase | CTP + proton + 1,2-dianteisopentadecanoyl-sn-glycerol 3-phosphate (12-methyl-tetradecanoyl, anteiso-C15) => CDP-1,2-dianteisopentadecanoylglycerol (12-methyl-tetradecanoyl, anteiso-C15) + Diphosphate | cytosol | 2.7.7.41 | ERR2221231.contigs.RAST.CDS.1747 | -
anteisopentadecanoyl-CDPdiacylglycerolsn-glycerol-3-phosphate 3-phosphatidyltransferase | CDP-1,2-dianteisopentadecanoylglycerol (12-methyl-tetradecanoyl, anteiso-C15) + Glycerol 3-phosphate => CMP + proton + Phosphatidylglycerophosphate (12-methyl-tetradecanoyl, anteiso-C15) | cytosol | 2.7.8.5 | ERR2221231.contigs.RAST.CDS.2403 or ERR2221231.contigs.RAST.CDS.1955 | -
anteisopentadecanoyl-Phosphatidylglycerophosphate phosphohydrolase | Water + Phosphatidylglycerophosphate (12-methyl-tetradecanoyl, anteiso-C15) => Phosphatidylglycerol (12-methyl-tetradecanoyl, anteiso-C15) + hydrogenphosphate | cytosol | 3.1.3.27 | ERR2221231.contigs.RAST.CDS.631 or ERR2221231.contigs.RAST.CDS.3025 | -
anteisopentadecanoyl-CDPdiacylglycerol-serine O-phosphatidyltransferase | CDP-1,2-dianteisopentadecanoylglycerol (12-methyl-tetradecanoyl, anteiso-C15) + L-serine => CMP + proton + Phosphatidylserine (12-methyl-tetradecanoyl, anteiso-C15) | cytosol | 2.7.8.8 | ERR2221231.contigs.RAST.CDS.2059 | -
anteisopentadecanoyl-phosphatidylserine decarboxylase | proton + Phosphatidylserine (12-methyl-tetradecanoyl, anteiso-C15) => Carbon dioxide + Phosphatidylethanolamine (12-methyl-tetradecanoyl, anteiso-C15) | cytosol | 4.1.1.65 | ERR2221231.contigs.RAST.CDS.2060 | -
anteisoheptadecanoyl-glycerol-3-phosphate O-acyltransferase | fa12coa,Anteiso-C17:0 CoA Anteisoheptadecanoyl-CoA + Glycerol 3-phosphate => 1-anteisoheptadecanoyl-sn-glycerol 3-phosphate (14-methyl-hexadecanoyl, anteiso-C17) + Coenzyme A | cytosol | 2.3.1.15 | ERR2221231.contigs.RAST.CDS.894 and ERR2221231.contigs.RAST.CDS.925 | -
anteisoheptadecanoyl-1-acylglycerol-3-phosphate O-acyltransferase | 1-anteisoheptadecanoyl-sn-glycerol 3-phosphate (14-methyl-hexadecanoyl, anteiso-C17) + fa12coa,Anteiso-C17:0 CoA Anteisoheptadecanoyl-CoA => Coenzyme A + 1,2-dianteisoheptadecanoyl-sn-glycerol 3-phosphate (14-methyl-hexadecanoyl, anteiso-C17) | cytosol | 2.3.1.51 | ERR2221231.contigs.RAST.CDS.406 | -

Subsystem: Glycerophospholipid metabolism